Organism: Tripterygium wilfordii
Source: MapMan bin assignment (PLAZA 5.0)

Genes assigned to this bin (2):
- TWI12G0723
- TWI56G0793

MapMan bin: RNA processing > RNA surveillance > mRNA deadenylation-dependent decay > exoribonuclease (SOV)
Identifier: 16.4.2.7
Parent bin: RNA processing > RNA surveillance > mRNA deadenylation-dependent decay
